Organism: Pseudomethylobacillus aquaticus. Proteins placed by automatic annotation (unreviewed entries).

Sub-pathway: CoA from (R)-pantothenate
Step 1 of 5: pantothenate kinase (EC 2.7.1.33). Genes: coaX (ED236_11645, A0A3N0UVQ9)
  (R)-pantothenate + ATP = (R)-4'-phosphopantothenate + ADP + H(+) [RHEA:16373]
Step 3 of 5: phosphopantothenoylcysteine decarboxylase (EC 4.1.1.36); phosphopantothenate--cysteine ligase (CTP) (EC 6.3.2.5). Genes: coaBC (ED236_05680, A0A3N0V384)
  N-[(R)-4-phosphopantothenoyl]-L-cysteine + H(+) = (R)-4'-phosphopantetheine + CO2 [RHEA:16793]
  (R)-4'-phosphopantothenate + L-cysteine + CTP = N-[(R)-4-phosphopantothenoyl]-L-cysteine + CMP + diphosphate + H(+) [RHEA:19397]
Step 4 of 5: pantetheine-phosphate adenylyltransferase (EC 2.7.7.3). Genes: coaD (ED236_09830, A0A3N0UY40)
  (R)-4'-phosphopantetheine + ATP + H(+) = 3'-dephospho-CoA + diphosphate [RHEA:19801]
Step 5 of 5: dephospho-CoA kinase (EC 2.7.1.24). Genes: coaE (ED236_07935, A0A3N0V1I3)
  3'-dephospho-CoA + ATP = ADP + CoA + H(+) [RHEA:18245]

Pathway: coenzyme A biosynthesis (cofactor biosynthesis) in Pseudomethylobacillus aquaticus.
